A KEGG organism pathway
Organism: Acinetobacter larvae (Prokaryotes > Bacteria > other Gammaproteobacteria > Acinetobacter)
Genes are placed on KEGG's reference pathway by orthology. The organism may not use every step.

## Interactions and regulation (reference wiring, genes placed by orthology)
- BFG52_00810 [crp] group (BFG52_00810 [crp], BFG52_05605 [crp], BFG52_06625 [crp], BFG52_16160 [crp]) induces expression of BFG52_01170 [zur].

## Genes
- BFG52_09140: RNA chaperone Hfq [K03666]
- BFG52_15090: anthranilate synthase component I [K01657; EC 4.1.3.27]
- BFG52_10945: anthranilate synthase component II [K01658; EC 4.1.3.27]
- BFG52_08310: 3-deoxy-7-phosphoheptulonate synthase [K01626; EC 2.5.1.54]
- BFG52_08770: 3-deoxy-7-phosphoheptulonate synthase [K01626; EC 2.5.1.54]
- BFG52_12385: DNA-binding response regulator PmrA [K07666]
- BFG52_09380: DNA-binding response regulator [K07667]
- BFG52_15915: long-chain fatty acid--CoA ligase [K01897; EC 6.2.1.3]
- BFG52_00810: hypothetical protein [K10914]
- BFG52_05605: hypothetical protein [K10914]
- BFG52_06625: transcriptional regulator Crp [K10914]
- BFG52_16160: hypothetical protein [K10914]
- BFG52_01170: Fur family transcriptional regulator [K09823]
- BFG52_01915: GTP cyclohydrolase II [K01497; EC 3.5.4.25]
- BFG52_15585: riboflavin biosynthesis protein RibD [K11752; EC 3.5.4.26, 1.1.1.193]
- BFG52_06430: efflux transporter periplasmic adaptor subunit [K18306]
- BFG52_06435: multidrug efflux protein [K18307]
- BFG52_04130: adenosine deaminase [K18139]
- BFG52_08920: membrane channel protein [K18139]
- BFG52_13235: RND transporter [K18139]
- BFG52_15445: RND transporter [K18139]
- BFG52_16505: membrane protein insertase YidC [K03217]
- BFG52_15055: preprotein translocase subunit SecE [K03073]
- BFG52_01020: preprotein translocase subunit SecG [K03075]
- BFG52_02175: preprotein translocase subunit SecY [K03076]
- BFG52_13540: preprotein translocase subunit YajC [K03210]
- BFG52_13485: preprotein translocase subunit SecA [K03070; EC 7.4.2.8]
- BFG52_09855: signal recognition particle-docking protein FtsY [K03110]
- BFG52_13270: protein-export chaperone SecB [K03071]
- BFG52_03015: signal recognition particle protein [K03106; EC 3.6.5.4]

This pathway is Quorum sensing - Acinetobacter larvae.
KEGG pathway ala02024
Class: Cellular Processes > Cellular community - prokaryotes
